A KEGG organism pathway
Organism: Dehalobacter restrictus (Prokaryotes > Bacteria > Clostridia > Dehalobacter)
Genes are placed on KEGG's reference pathway by orthology. The organism may not use every step.

Reactions
* D-Glucose 1-phosphate => UDP-glucose. UTP + D-Glucose 1-phosphate <=> Diphosphate + UDP-glucose (R00289, EC 2.7.7.9). Catalysed by UTP--glucose-1-phosphate uridylyltransferase: DEHRE_09745, DEHRE_13290.
* D-Glucose 1-phosphate <=> D-Glucose 6-phosphate (R08639, EC 5.4.2.2). Catalysed by phosphoglucomutase: DEHRE_13735.
* D-Glucose 6-phosphate <=> D-Fructose 6-phosphate (R00771, EC 5.3.1.9). Catalysed by glucose-6-phosphate isomerase: pgi (DEHRE_13740).

The pathway described above: Starch and sucrose metabolism - Dehalobacter restrictus
KEGG pathway drs00500
Class: Metabolism > Carbohydrate metabolism
